Organism: Tahibacter aquaticus. Proteins placed by automatic annotation (unreviewed entries).

Sub-pathway: IMP from 5-formamido-1-(5-phospho-D-ribosyl)imidazole-4-carboxamide
Step 1 of 1: IMP cyclohydrolase (EC 3.5.4.10); phosphoribosylaminoimidazolecarboxamide formyltransferase (EC 2.1.2.3). Genes: purH (DFR29_102483, A0A4R6Z7P0)
  IMP + H2O = 5-formamido-1-(5-phospho-D-ribosyl)imidazole-4-carboxamide [RHEA:18445]
  (6R)-10-formyltetrahydrofolate + 5-amino-1-(5-phospho-beta-D-ribosyl)imidazole-4-carboxamide = 5-formamido-1-(5-phospho-D-ribosyl)imidazole-4-carboxamide + (6S)-5,6,7,8-tetrahydrofolate [RHEA:22192]

Sub-pathway: N(1)-(5-phospho-D-ribosyl)glycinamide from 5-phospho-alpha-D-ribose 1-diphosphate
Step 1 of 2: amidophosphoribosyltransferase (EC 2.4.2.14). Genes: purF (DFR29_107271, A0A4R6YWQ5)
  5-phospho-beta-D-ribosylamine + L-glutamate + diphosphate = 5-phospho-alpha-D-ribose 1-diphosphate + L-glutamine + H2O [RHEA:14905]
Step 2 of 2: phosphoribosylamine--glycine ligase (EC 6.3.4.13). Genes: purD (DFR29_10896, A0A4R6YV70)
  5-phospho-beta-D-ribosylamine + glycine + ATP = N(1)-(5-phospho-beta-D-ribosyl)glycinamide + ADP + phosphate + H(+) [RHEA:17453]

Sub-pathway: N(2)-formyl-N(1)-(5-phospho-D-ribosyl)glycinamide from N(1)-(5-phospho-D-ribosyl)glycinamide (10-formyl THF route)
Step 1 of 1: phosphoribosylglycinamide formyltransferase 1 (EC 2.1.2.2). Genes: purN (DFR29_104239, A0A4R6Z2V4)
  N(1)-(5-phospho-beta-D-ribosyl)glycinamide + (6R)-10-formyltetrahydrofolate = N(2)-formyl-N(1)-(5-phospho-beta-D-ribosyl)glycinamide + (6S)-5,6,7,8-tetrahydrofolate + H(+) [RHEA:15053]

Sub-pathway: N(2)-formyl-N(1)-(5-phospho-D-ribosyl)glycinamide from N(1)-(5-phospho-D-ribosyl)glycinamide (formate route)
Step 1 of 1: phosphoribosylglycinamide formyltransferase 2 (EC 6.3.1.21). Genes: purT (DFR29_112182, A0A4R6YSB4)
  N(1)-(5-phospho-beta-D-ribosyl)glycinamide + formate + ATP = N(2)-formyl-N(1)-(5-phospho-beta-D-ribosyl)glycinamide + ADP + phosphate + H(+) [RHEA:24829]

Sub-pathway: 5-amino-1-(5-phospho-D-ribosyl)imidazole from N(2)-formyl-N(1)-(5-phospho-D-ribosyl)glycinamide
Step 1 of 2: phosphoribosylformylglycinamidine synthase (EC 6.3.5.3). Genes: purL (DFR29_101408, A0A4R6ZAJ9)
  N(2)-formyl-N(1)-(5-phospho-beta-D-ribosyl)glycinamide + L-glutamine + ATP + H2O = 2-formamido-N(1)-(5-O-phospho-beta-D-ribosyl)acetamidine + L-glutamate + ADP + phosphate + H(+) [RHEA:17129]
Step 2 of 2: phosphoribosylformylglycinamidine cyclo-ligase (EC 6.3.3.1). Genes: purM (DFR29_104238, A0A4R6Z2H3)
  2-formamido-N(1)-(5-O-phospho-beta-D-ribosyl)acetamidine + ATP = 5-amino-1-(5-phospho-beta-D-ribosyl)imidazole + ADP + phosphate + H(+) [RHEA:23032]

Sub-pathway: 5-amino-1-(5-phospho-D-ribosyl)imidazole-4-carboxylate from 5-amino-1-(5-phospho-D-ribosyl)imidazole (N5-CAIR route)
Step 1 of 2: 5-(carboxyamino)imidazole ribonucleotide synthase (EC 6.3.4.18). Genes: purK (DFR29_107179, A0A4R6YWL3)
  5-amino-1-(5-phospho-beta-D-ribosyl)imidazole + hydrogencarbonate + ATP = 5-carboxyamino-1-(5-phospho-D-ribosyl)imidazole + ADP + phosphate + 2 H(+) [RHEA:19317]
Step 2 of 2: 5-(carboxyamino)imidazole ribonucleotide mutase (EC 5.4.99.18). Genes: purE (DFR29_107178, A0A4R6YWG2)
  5-carboxyamino-1-(5-phospho-D-ribosyl)imidazole + H(+) = 5-amino-1-(5-phospho-D-ribosyl)imidazole-4-carboxylate [RHEA:13193]

Sub-pathway: 5-amino-1-(5-phospho-D-ribosyl)imidazole-4-carboxamide from 5-amino-1-(5-phospho-D-ribosyl)imidazole-4-carboxylate
Step 1 of 2: phosphoribosylaminoimidazolesuccinocarboxamide synthase (EC 6.3.2.6). Genes: purC (DFR29_118123, A0A4R6YN77)
  5-amino-1-(5-phospho-D-ribosyl)imidazole-4-carboxylate + L-aspartate + ATP = (2S)-2-[5-amino-1-(5-phospho-beta-D-ribosyl)imidazole-4-carboxamido]succinate + ADP + phosphate + 2 H(+) [RHEA:22628]
Step 2 of 2: adenylosuccinate lyase (EC 4.3.2.2). Genes: DFR29_106192 (A0A4R6YYF1)
  (2S)-2-[5-amino-1-(5-phospho-beta-D-ribosyl)imidazole-4-carboxamido]succinate = 5-amino-1-(5-phospho-beta-D-ribosyl)imidazole-4-carboxamide + fumarate [RHEA:23920]
  N(6)-(1,2-dicarboxyethyl)-AMP = fumarate + AMP [RHEA:16853]

Pathway: IMP biosynthesis via de novo pathway (purine metabolism) in Tahibacter aquaticus.
